A KEGG organism pathway
Organism: Mycolicibacterium flavescens (Prokaryotes > Bacteria > Actinomycetota > Mycolicibacterium)
Genes are placed on KEGG's reference pathway by orthology. The organism may not use every step.

[Reaction sequence 1 (genes listed for only part of it)]
(1) GTP => 2,5-Diamino-6-(5-phospho-D-ribosylamino)pyrimidin-4(3H)-one. GTP + 4 H2O <=> Formate + 2,5-Diamino-6-(5-phospho-D-ribosylamino)pyrimidin-4(3H)-one + 2 Orthophosphate (R00425, EC 3.5.4.25). Catalysed by 3,4-dihydroxy 2-butanone 4-phosphate synthase / GTP cyclohydrolase II: ribBA (NCTC10271_02876).
(2) 2,5-Diamino-6-(5-phospho-D-ribosylamino)pyrimidin-4(3H)-one => 5-Amino-6-(5'-phosphoribosylamino)uracil. 2,5-Diamino-6-(5-phospho-D-ribosylamino)pyrimidin-4(3H)-one + H2O <=> 5-Amino-6-(5'-phosphoribosylamino)uracil + Ammonia (R03459, EC 3.5.4.26). Catalysed by diaminohydroxyphosphoribosylaminopyrimidine deaminase / 5-amino-6-(5-phosphoribosylamino)uracil reductase: ribD_2 (NCTC10271_02885).
(3) 5-Amino-6-(5'-phosphoribosylamino)uracil => 5-Amino-6-(5'-phospho-D-ribitylamino)uracil. 5-Amino-6-(5'-phospho-D-ribitylamino)uracil + NADP+ <=> 5-Amino-6-(5'-phosphoribosylamino)uracil + NADPH + H+ (R03458, EC 1.1.1.193). Catalysed by diaminohydroxyphosphoribosylaminopyrimidine deaminase / 5-amino-6-(5-phosphoribosylamino)uracil reductase: ribD_2.
(4) 5-Amino-6-(5'-phospho-D-ribitylamino)uracil => 5-Amino-6-(1-D-ribitylamino)uracil. Reaction R07280. No gene is listed for this step.
(5) New starting compound: D-Ribulose 5-phosphate => L-3,4-Dihydroxybutan-2-one 4-phosphate. D-Ribulose 5-phosphate <=> L-3,4-Dihydroxybutan-2-one 4-phosphate + Formate (R07281, EC 4.1.99.12). Catalysed by 3,4-dihydroxy 2-butanone 4-phosphate synthase / GTP cyclohydrolase II: ribBA.
(6) 5-Amino-6-(1-D-ribitylamino)uracil + L-3,4-Dihydroxybutan-2-one 4-phosphate => 6,7-Dimethyl-8-(D-ribityl)lumazine. 5-Amino-6-(1-D-ribitylamino)uracil + L-3,4-Dihydroxybutan-2-one 4-phosphate <=> 6,7-Dimethyl-8-(D-ribityl)lumazine + 2 H2O + Orthophosphate (R04457, EC 2.5.1.78). Catalysed by 6,7-dimethyl-8-ribityllumazine synthase: ribH (NCTC10271_02875).
(7) 6,7-Dimethyl-8-(D-ribityl)lumazine => Riboflavin. 2 6,7-Dimethyl-8-(D-ribityl)lumazine <=> Riboflavin + 5-Amino-6-(1-D-ribitylamino)uracil (R00066, EC 2.5.1.9). Catalysed by riboflavin synthase: ribE (NCTC10271_02878).
(8) Riboflavin => FMN. ATP + Riboflavin <=> ADP + FMN (R00549, EC 2.7.1.26). Catalysed by riboflavin kinase / FMN adenylyltransferase: ribF (NCTC10271_03190).
(9) FMN => FAD. ATP + FMN <=> Diphosphate + FAD (R00161, EC 2.7.7.2). Catalysed by riboflavin kinase / FMN adenylyltransferase: ribF.

[Further reactions]
* Reduced FMN => Dimethylbenzimidazole. Reduced FMN + Oxygen <=> Dimethylbenzimidazole + D-Erythrose 4-phosphate + H2O (R09083, EC 1.13.11.79). Catalysed by 5,6-dimethylbenzimidazole synthase: NCTC10271_00454.
* FMN => Reduced FMN. Reduced FMN + NADP+ <=> FMN + NADPH + H+ (R05706, EC 1.5.1.38). Catalysed by FMN reductase: azo1 (NCTC10271_01478).

[Compounds on the reference map, across all species]
FAD; GTP; FMN; D-Ribulose 5-phosphate; Dimethylallyl diphosphate; Riboflavin; Ribitol; Reduced riboflavin; 5-Amino-6-(5'-phosphoribosylamino)uracil; 2,5-Diamino-6-(5-phospho-D-ribosylamino)pyrimidin-4(3H)-one; FADH2; Prenol; Lumichrome; Reduced FMN; Dimethylbenzimidazole; 6,7-Dimethyl-8-(D-ribityl)lumazine; 5-Amino-6-(5'-phospho-D-ribitylamino)uracil; 5-Amino-6-(1-D-ribitylamino)uracil; 7-Hydroxy-6-methyl-8-ribityllumazine; L-3,4-Dihydroxybutan-2-one 4-phosphate; 2-Amino-5-formylamino-6-(5-phospho-D-ribosylamino)pyrimidin-4(3H)-one; 2,5-Diamino-6-(5-phospho-D-ribitylamino)pyrimidin-4(3H)-one; Dimethylallyl phosphate; Prenylated FMNH2

The pathway described above: Riboflavin metabolism - Mycolicibacterium flavescens
KEGG pathway mflv00740
Class: Metabolism > Metabolism of cofactors and vitamins

[Related pathways]
* Pentose phosphate pathway; Pentose and glucuronate interconversions; Purine metabolism; Porphyrin metabolism; Terpenoid backbone biosynthesis
